EMBL GEMs Mycobacterium rutilum DSM 45405: Methionine Metabolism
Organism: Mycobacterium rutilum DSM 45405
19 reactions and 14 genes.
The model file names no subsystems; reactions are grouped by the subsystem or pathway that their identifiers have in BiGG, VMH, KEGG or MetaCyc, so a group may be only a fragment of its pathway.

1. Homoserine O trans acetylase, EC 2.3.1.31
   Acetyl-CoA + L-Homoserine <-> CoA + O Acetyl L homoserine  (cytosol)
   Genes: WP_083410062.1

2. Metb1, EC 2.5.1.48
   L-Cysteine + O Acetyl L homoserine -> Acetate + L-Cystathionine + H+  (cytosol)

3. Cystathionine g lyase, EC 4.4.1.1
   L-Cystathionine + H2O -> 2-Oxobutanoate + L-Cysteine + Ammonium  (cytosol)
   Genes: WP_083409520.1

4. O-succinylhomoserine lyase (L-cysteine), EC 2.5.1.48
   L-Cysteine + O-Succinyl-L-homoserine -> L-Cystathionine + H+ + Succinate  (cytosol)
   Genes: WP_083409520.1 or (WP_083405981.1 and WP_083407625.1)

5. Cystathionine b-lyase, EC 4.4.1.8
   L-Cystathionine + H2O -> L-Homocysteine + Ammonium + Pyruvate  (cytosol)
   Genes: WP_083410061.1

6. Adenosylhomocysteinase, EC 3.3.1.1
   S-Adenosyl-L-homocysteine + H2O <-> Adenosine + L-Homocysteine  (cytosol)
   Genes: WP_083409905.1

7. Cystathionine beta synthase, EC 4.2.1.22
   L-Homocysteine + L-Serine -> L-Cystathionine + H2O  (cytosol)
   Genes: WP_083407622.1

8. Homocysteine S-methyltransferase, EC 2.1.1.10
   S-Adenosyl-L-methionine + L-Homocysteine -> S-Adenosyl-L-homocysteine + H+ + L-Methionine  (cytosol)
   Genes: WP_083405820.1

9. Cytosine 5 methyltransferase, EC 2.1.1.37
   S-Adenosyl-L-methionine + Cytosine <-> S-Adenosyl-L-homocysteine + H+ + 5-Methylcytosine  (cytosol)

10. Methionine adenosyltransferase, EC 2.5.1.6
   ATP + H2O + L-Methionine -> S-Adenosyl-L-methionine + Phosphate + Diphosphate  (cytosol)
   Genes: WP_083409056.1

11. Methionine oxidation (spontaneous)
   Hydrogen peroxide + L-Methionine -> H2O + L-Methionine Sulfoxide  (cytosol)
   Genes: none (spontaneous)

12. L-methionine-S-oxide reductase, EC 1.8.4.14
   L-Methionine Sulfoxide + Reduced thioredoxin -> H2O + L-Methionine + Oxidized thioredoxin  (cytosol)
   Genes: WP_083406657.1 or WP_083406658.1

13. Methionine oxidation 2 (spontaneous)
   Hydrogen peroxide + L-Methionine -> H2O + L-methionine-R-sulfoxide  (cytosol)
   Genes: none (spontaneous)

14. L-methionine-R-sulfoxide reductase, EC 1.8.4.14
   L-methionine-R-sulfoxide + Reduced thioredoxin -> H2O + L-Methionine + Oxidized thioredoxin  (cytosol)
   Genes: WP_083406658.1 or WP_083409223.1

15. Methionine synthase, EC 2.1.1.13
   5-Methyltetrahydrofolate + L-Homocysteine -> H+ + L-Methionine + 5,6,7,8-Tetrahydrofolate  (cytosol)
   Genes: WP_083406088.1 or WP_083408434.1

16. METS, EC 2.1.1.13
   5-Methyltetrahydrofolate + L-Homocysteine -> L-Methionine + 5,6,7,8-Tetrahydrofolate  (cytosol)
   Genes: WP_083408434.1

17. Homoserine O-succinyltransferase, EC 2.3.1.46
   L-Homoserine + Succinyl-CoA -> CoA + O-Succinyl-L-homoserine  (cytosol)

18. O-succinylhomoserine lyase (H2S), EC 2.5.1.48
   Hydrogen sulfide + O-Succinyl-L-homoserine -> H+ + L-Homocysteine + Succinate  (cytosol)
   Genes: WP_083409520.1

19. O succinylhomoserine lyase  elimination   reversible, EC 4.2.99.9
   H2O + O-Succinyl-L-homoserine -> 2-Oxobutanoate + H+ + Ammonium + Succinate  (cytosol)
   Genes: WP_083409520.1 or (WP_083405981.1 and WP_083407625.1)